Path2Models BMID000000142483: Glutathione metabolism
Organism: Torulaspora delbrueckii
22 reactions and 19 genes.
The model assigns no subsystems; reactions are grouped by the KEGG pathway of their KEGG reaction, so a group may be only a fragment of its pathway. Arrows are two-way because the pipeline did not curate directions.

reaction | equation | compartment | EC | gene rule | PMID
MNXR2456_i: D-glucose-6-phosphate:NADP+ 1-oxidoreductase | H(+) + 6-O-phosphono-D-glucono-1,5-lactone + NADPH <=> NADP(+) + beta-D-glucose 6-phosphate(2-) | intracellular | 1.1.1.49 | ZWF1 | -
MNXR2793_i: 6-phospho-D-gluconate:NADP+ 2-oxidoreductase (decarboxylating) | CO(2) + D-ribulose 5-phosphate(2-) + NADPH <=> 6-phosphonatooxy-D-gluconate + NADP(+) | intracellular | 1.1.1.-, 1.1.1.44 | TDEL0G00790 | -
MNXR31729_i: Isocitrate:NADP+ oxidoreductase (decarboxylating) | CO(2) + 2-oxoglutarate + NADPH <=> NADP(+) + isocitrate(3-) | intracellular | 1.1.1.42 | TDEL0B06100 or IDP1 or IDH2 or IDH1 | -
MNXR2826_i: glutathione:NADP+ oxidoreductase | H(+) + glutathione disulfide(2-) + NADPH <=> NADP(+) + 2 glutathione | intracellular | 1.6.4.2, 1.8.1.7 | GLR1 | -
MNXR2828_i: glutathione:hydrogen-peroxide oxidoreductase | hydrogen peroxide + 2 glutathione <=> glutathione disulfide(2-) + 2 H2O | intracellular | 1.11.1.9 | HYR1 | -
MNXR2832_i: gamma-L-glutamyl-L-cysteine:glycine ligase (ADP-forming) | H(+) + glutathione + ADP + phosphate <=> glycine + ATP + L-gamma-glutamyl-L-cysteinate(1-) | intracellular | 6.3.2.3 | GSH2 | -
MNXR32879_i: L-glutamate:L-cysteine gamma-ligase (ADP-forming) | H(+) + L-gamma-glutamyl-L-cysteinate(1-) + ADP + phosphate <=> ATP + L-cysteine zwitterion + L-glutamate | intracellular | 6.3.2.2 | GSH1 | -
MNXR718_i: L-cysteinylglycine dipeptidase | H2O + L-cysteinylglycine <=> glycine + L-cysteine zwitterion | intracellular | 3.4.11.1, 3.4.11.2, 3.4.11.23, 3.4.13.-, 3.4.13.18, 3.4.13.3 | DUG1 | -
MNXR15854_i: R04951 | H2O + R-S-Cysteinylglycine <=> S-alkyl-L-cysteine + glycine | intracellular | 3.4.11.1, 3.4.11.2, 3.4.11.23, 3.4.13.- | DUG1 | -
MNXR48635_i: (5-Glutamyl)-peptide:amino-acid 5-glutamyltransferase | H2O + R-S-Glutathione <=> H(+) + R-S-Cysteinylglycine + L-glutamate | intracellular | 2.3.2.2 | ECM38 | -
MNXR31648_i: glutathione gamma-glutamylaminopeptidase | H2O + glutathione <=> L-cysteinylglycine + L-glutamate | intracellular | 2.3.2.2, 3.4.11.4, 3.4.19.13 | ECM38 | -
MNXR54737_i: glutathione:L-amino-acid 5-glutamyltransferase | H(+) + an L-amino acid + glutathione <=> 5-L-glutamyl amino acid + L-cysteinylglycine | intracellular | 2.3.2.2 | ECM38 | -
MNXR33124_i: 5-oxo-L-proline amidohydrolase (ATP-hydrolysing) | 2 H2O + ATP + 5-oxo-L-prolinate <=> H(+) + ADP + L-glutamate + phosphate | intracellular | 3.5.2.9 | OXP1 | -
MNXR51629_i: RX:glutathione R-transferase | hexyl group + R-S-Glutathione <=> glutathione + RX | intracellular | 2.5.1.18 | TDEL0C00210 or URE2 | -
MNXR15452_i: trypanathione:NADP+ oxidoreductase | H(+) + trypanothione disulfide(1+) + NADPH <=> trypanothione(1+) + NADP(+) | intracellular | 1.8.1.12 | RNR4 or TDEL0H01880 | -
MNXR18054_i: 2'-deoxyribonucleoside-diphosphate:trypanothione-disulfide 2'-oxidoreductase | H2O + 2'-deoxyribonucleoside diphosphate + trypanothione disulfide(1+) <=> trypanothione(1+) + ribonucleoside diphosphate | intracellular | 1.17.4.1 | RNR4 or TDEL0H01880 | -
MNXR60754_i: trypanothione:hydroperoxide oxidoreductase | H2O + trypanothione disulfide(1+) + a primary alcohol <=> trypanothione(1+) + alkyl hydroperoxide | intracellular | 1.11.1.15 | RNR4 or TDEL0H01880 | -
MNXR18053_i: 2'-deoxyribonucleoside-diphosphate:tryparedoxin-disulfide 2'-oxidoreductase | H2O + 2'-deoxyribonucleoside diphosphate + Tryparedoxin disulfide <=> ribonucleoside diphosphate + Tryparedoxin | intracellular | 1.17.4.1 | RNR4 or TDEL0H01880 | -
MNXR3986_i: L-ornithine carboxy-lyase (putrescine-forming) | H(+) + L-ornithinium(1+) <=> putrescine + CO(2) | intracellular | 4.1.1.17 | SPE1 | -
MNXR4892_i: S-adenosylmethioninamine:putrescine 3-aminopropyltransferase | H(+) + spermidine(3+) + 5'-S-methyl-5'-thioadenosine <=> putrescine + S-adenosylmethioninaminium | intracellular | 2.5.1.16 | SPE3 | -
MNXR4895_i: S-adenosylmethioninamine:spermidine 3-aminopropyltransferase | H(+) + 5'-S-methyl-5'-thioadenosine + spermine(4+) <=> spermidine(3+) + S-adenosylmethioninaminium | intracellular | 2.5.1.16, 2.5.1.22 | SPE3 | -
MNXR60752_i: S-adenosylmethioninamine:cadaverine 3-aminopropyltransferase | H(+) + 5'-S-methyl-5'-thioadenosine + aminopropylcadaverine <=> S-adenosylmethioninaminium + cadaverine | intracellular | 2.5.1.16 | SPE3 | -

Genes: TDEL0G00790, ZWF1, SPE3, SPE1, ECM38, HYR1, TDEL0B06100, IDP1, IDH2, IDH1, GSH2, GSH1, OXP1, TDEL0C00210, URE2, GLR1, RNR4, TDEL0H01880, DUG1